EMBL GEMs Streptomyces kebangsaanensis SUK12: genome-scale metabolic model of Streptomyces kebangsaanensis SUK12
Built automatically with CarveMe from the RefSeq genome (Machado et al. 2018, PMID 30192979).

The model has 1732 reactions, 1218 metabolites and 991 genes. Metabolites by compartment: cytosol 842, periplasm 191, extracellular space 185.
The model file names no subsystems; reactions are grouped by the subsystem or pathway that their identifiers have in BiGG, VMH, KEGG or MetaCyc, so a group may be only a fragment of its pathway.

Subsystems (reactions, genes):
- Exchange and demand reactions: 187, 0
- Transport, Inner Membrane: 134, 84
- Cofactor and Prosthetic Group Biosynthesis: 131, 129
- Cell Envelope Biosynthesis: 115, 51
- Glycerophospholipid metabolism: 93, 20
- Alternate Carbon Metabolism: 89, 99
- Nucleotide Salvage Pathway: 89, 66
- Transport, Outer Membrane Porin: 82, 3
- Transport: 77, 84
- Membrane Lipid Metabolism: 47, 26
- Arginine and proline metabolism: 39, 42
- Transport, extracellular: 35, 26
- Murein Recycling: 26, 12
- Inorganic Ion Transport and Metabolism: 24, 17
- Glycolysis / Gluconeogenesis: 22, 35
- Valine, leucine, and isoleucine metabolism: 20, 16
- Purine and Pyrimidine Biosynthesis: 20, 28
- Methionine Metabolism: 19, 14
- Tyrosine, Tryptophan, and Phenylalanine Metabolism: 18, 19
- Reactions with no subsystem: 18, 13
- Transport, Outer Membrane: 17, 2
- Carbohydrates and related molecules: 16, 9
- Histidine metabolism: 16, 16
- Oxidative Phosphorylation: 15, 19
- Murein Biosynthesis: 13, 6
- Threonine and Lysine Metabolism: 13, 18
- Folate Metabolism: 13, 14
- Fatty Acid Metabolism: 11, 6
- Glycine and Serine Metabolism: 11, 17
- Citric Acid Cycle: 10, 17
- Vitamins and Cofactor Biosynthesis: 10, 10
- Pyruvate metabolism: 10, 13
- Cysteine Metabolism: 10, 17
- Nitrogen metabolism: 10, 8
- Membrane Metabolism: 10, 3
- Pentose phosphate pathway: 10, 14
- Amino acids and related molecules: 9, 8
- Alanine and Aspartate Metabolism: 8, 11
- Aromatic Compound degradation: 8, 4
- Tyrosine metabolism: 7, 7
- Aromatic Compounds Degradation, B Ketoadipate pathway: 7, 10
- Central Metabolism: 7, 13
- Anaplerotic Reactions: 7, 7
- PHAs Metabolism: 6, 1
- Lipids: 6, 6
- Redox Metabolism: 6, 8
- Lysine metabolism: 6, 6
- Fatty acid activation: 6, 5
- Xylan Metabolism: 6, 3
- Glutamate metabolism: 6, 7
- Methylglyoxal Metabolism: 5, 9
- Glucan Metabolism: 5, 4
- TCA cycle: 4, 4
- Sulfur metabolism: 4, 3
- Glycine, serine and threonine metabolism: 4, 3
- Starch and sucrose metabolism: 4, 5
- 4 hydroxyphenylacetate catabolism: 4, 5
- Polyprenyl Metabolism: 4, 2
- Pyrimidine metabolism: 4, 3
- Valine, leucine and isoleucine degradation: 4, 3
- Glycine, serine, alanine, and threonine metabolism: 4, 6
- NAD Metabolism: 4, 2
- Fatty Acid Degradation: 3, 6
- Propanoate metabolism: 3, 8
- Lysine biosynthesis: 3, 2
- Nucleotide Metabolism: 3, 3
- Amino Acid Metabolism: 3, 4
- Glycerolipid metabolism: 3, 6
- Membrane bioenergetics: 3, 4
- Fructose and mannose metabolism: 3, 7
- Phosphate and sulfur: 3, 1
- Galactose metabolism: 3, 1
- Putative Transporters: 3, 2
- Fatty acid synthesis: 3, 2
- Mannan Metabolism: 3, 1
- Nucleotides: 2, 3
- Purine synthesis: 2, 1
- Coenzymes and prosthetic groups: 2, 2
- Purine metabolism: 2, 3
- Butanoate metabolism: 2, 4
- Other Amino Acid Metabolism: 2, 2
- Riboflavin metabolism: 2, 1
- Glyoxylate and dicarboxylate metabolism: 2, 4
- Glyoxylate Metabolism: 2, 2
- Channel-type facilitator: 2, 1
- Laminarine Metabolism: 2, 3
- Sugar Metabolism: 2, 2
- Biomass and maintenance functions: 2, 5
- Gluconeogenesis: 2, 2
- Respiration: 2, 2
- Ubiquinone and other terpenoid-quinone biosynthesis: 1, 0
- Benzoate degradation: 1, 1
- Urea cycle and metabolism of amino groups: 1, 1
- Aminosugars metabolism: 1, 1
- IMP Biosynthesis: 1, 3
- Ubiquinone Biosynthesis: 1, 1
- Alternate Carbon and Nitrogen source, Amines and Polyamines Metabolism: 1, 1
- Methanogenesis: 1, 3
- Folate biosynthesis: 1, 0
- UTP/CTP de novo Synthesis: 1, 1
- Cellulose Metabolism: 1, 1
- Methane metabolism: 1, 2
- Wood Ljungadhl Pathway: 1, 1
- Iron uptake and metabolism: 1, 0
- Respiratory chain: 1, 2
- One carbon pool by folate: 1, 2
- Calvin cycle/Pentose phosphate pathway: 1, 1
- Terpenoid backbone biosynthesis: 1, 1
- Fatty acid elongation: 1, 2
- Photosynthesis: 1, 1
- Inositol phosphate metabolism: 1, 3
- 1 2 Propanediol Catabolism: 1, 1
- Inositol Metabolism: 1, 1
- Other: 1, 0
- Nitrite metabolism: 1, 1
- Aromatic Acid Breakdown: 1, 1
- CoA Biosynthesis: 1, 1
- Vitamin B6 metabolism: 1, 1
- Pyridoxine Metabolism: 1, 1
- Secondary transporters: 1, 0
- Cofactor Metabolism: 1, 1
- Alanine, aspartate and glutamate metabolism: 1, 1
- Oxidoreduction of electron transfer metabolites: 1, 1
- Lipopolysaccharide biosynthesis: 1, 1
- Cofactor and Prosthetic Group Metabolism: 1, 4
- Tryptophan metabolism: 1, 3
- UREA CYCLE: 1, 5
- Nucleotides and nucleic acids: 1, 0

Biomass reaction Biomass reaction: 0.000215957 10-Formyltetrahydrofolate + 0.497466 L-Alanine + 0.000215957 S-Adenosyl-L-methionine + 0.286451 L-Arginine + 0.233442 L-Asparagine + 0.233442 L-Aspartate + 52.4155 ATP + 0.00504062 Calcium + 0.00504062 Chloride + 0.000557809 Coenzyme A + 9.68419e-05 Co2+ + 0.129292 CTP + 0.000686609 Cu2+ + 0.0886878 L-Cysteine + 0.0253397 DATP + 0.0261638 DCTP + 0.0261638 DGTP + 0.0253397 DTTP + 0.000215957 Flavin adenine dinucleotide oxidized + 0.00650293 Fe2+ + 0.00756142 Fe3+ + 0.254849 L-Glutamine + 0.254849 L-Glutamate + 0.59329 Glycine + 0.208303 GTP + 47.0666 H2O + 0.0917461 L-Histidine + 0.281354 L-Isoleucine + 0.189029 Potassium + 0.436303 L-Leucine + 0.332324 L-Lysine + 0.148832 L-Methionine + 0.00840103 Magnesium + 0.000215957 5,10-Methylenetetrahydrofolate + 0.000669178 Mn2+ + 9.68419e-05 Menaquinol 8 + 0.00177318 Nicotinamide adenine dinucleotide + 0.000432883 Nicotinamide adenine dinucleotide phosphate + 0.179414 L-Phenylalanine + 0.214074 L-Proline + 0.000215957 Pyridoxal 5'-phosphate + 0.000215957 Riboflavin + 0.208977 L-Serine + 0.004201 Sulfate + 0.000215957 5,6,7,8-Tetrahydrofolate + 0.000215957 Thiamine diphosphate + 0.245675 L-Threonine + 0.0550478 L-Tryptophan + 0.133541 L-Tyrosine + 0.0968419 Undecaprenyl-diphospho-N-acetylmuramoyl-(N-acetylglucosamine)-L-ala-D-glu-meso-2,6-diaminopimeloyl-D-ala-D-ala + 0.139553 UTP + 0.409798 L-Valine + 0.000330231 Zinc => 52.2462 ADP + 52.2462 H+ + 52.242 Phosphate + 0.749462 Diphosphate